Purine biosynthesis in Pontivivens ytuae MT2928

Genome GCF_015679265.1 (Alphaproteobacteria); 16 of 20 orthologous groups present.

- PurF, Glutamine phosphoribosylpyrophosphate amidotransferase (COG0034; EC 2.4.2.14): I0K15_RS18525 (WP_196102957.1, 487 aa)
  5-phospho-beta-D-ribosylamine + L-glutamate + diphosphate = 5-phospho-alpha-D-ribose 1-diphosphate + L-glutamine + H2O
- PurD, Phosphoribosylamine-glycine ligase (COG0151; EC 6.3.4.13): I0K15_RS14580 (WP_196102231.1, 418 aa)
  5-phospho-beta-D-ribosylamine + glycine + ATP = N(1)-(5-phospho-beta-D-ribosyl)glycinamide + ADP + phosphate + H(+)
- PurN, Folate-dependent phosphoribosylglycinamide formyltransferase (COG0299; EC 2.1.2.2): I0K15_RS19195 (WP_196103083.1, 202 aa)
  N(1)-(5-phospho-beta-D-ribosyl)glycinamide + (6R)-10-formyltetrahydrofolate = N(2)-formyl-N(1)-(5-phospho-beta-D-ribosyl)glycinamide + (6S)-5,6,7,8-tetrahydrofolate + H(+)
- PurL1, Phosphoribosylformylglycinamidine (FGAM) synthase, synthetase domain (COG0046; EC 6.3.5.3): I0K15_RS18815 (WP_196105531.1, 724 aa)
  N(2)-formyl-N(1)-(5-phospho-beta-D-ribosyl)glycinamide + L-glutamine + ATP + H2O = 2-formamido-N(1)-(5-O-phospho-beta-D-ribosyl)acetamidine + L-glutamate + ADP + phosphate + H(+)
- PurL2, Phosphoribosylformylglycinamidine (FGAM) synthase, glutamine amidotransferase domain (COG0047; EC 6.3.5.3): I0K15_RS18260 (WP_196102907.1, 221 aa)
  N(2)-formyl-N(1)-(5-phospho-beta-D-ribosyl)glycinamide + L-glutamine + ATP + H2O = 2-formamido-N(1)-(5-O-phospho-beta-D-ribosyl)acetamidine + L-glutamate + ADP + phosphate + H(+)
- PurS, Phosphoribosylformylglycinamidine (FGAM) synthase, PurS subunit (COG1828; EC 6.3.5.3): I0K15_RS18270 (WP_196102909.1, 79 aa)
  N(2)-formyl-N(1)-(5-phospho-beta-D-ribosyl)glycinamide + L-glutamine + ATP + H2O = 2-formamido-N(1)-(5-O-phospho-beta-D-ribosyl)acetamidine + L-glutamate + ADP + phosphate + H(+)
- PurM, Phosphoribosylaminoimidazole (AIR) synthetase (COG0150; EC 6.3.3.1): I0K15_RS19200 (WP_196103084.1, 346 aa)
  2-formamido-N(1)-(5-O-phospho-beta-D-ribosyl)acetamidine + ATP = 5-amino-1-(5-phospho-beta-D-ribosyl)imidazole + ADP + phosphate + H(+)
- PurK, Phosphoribosylaminoimidazole carboxylase (NCAIR synthetase) (COG0026; EC 6.3.4.18): I0K15_RS11430 (WP_196101651.1, 349 aa)
  5-amino-1-(5-phospho-beta-D-ribosyl)imidazole + hydrogencarbonate + ATP = 5-carboxyamino-1-(5-phospho-D-ribosyl)imidazole + ADP + phosphate + 2 H(+)
- PurE, Phosphoribosylcarboxyaminoimidazole (NCAIR) mutase (COG0041; EC 5.4.99.18): I0K15_RS11435 (WP_196101652.1, 161 aa)
  5-carboxyamino-1-(5-phospho-D-ribosyl)imidazole + H(+) = 5-amino-1-(5-phospho-D-ribosyl)imidazole-4-carboxylate
- PurC, Phosphoribosylaminoimidazole-succinocarboxamide (SAICAR) synthase (COG0152; EC 6.3.2.6): I0K15_RS18280 (WP_196102911.1, 253 aa)
  5-amino-1-(5-phospho-D-ribosyl)imidazole-4-carboxylate + L-aspartate + ATP = (2S)-2-[5-amino-1-(5-phospho-beta-D-ribosyl)imidazole-4-carboxamido]succinate + ADP + phosphate + 2 H(+)
- PurB, Adenylosuccinate lyase (COG0015; EC 4.3.2.2): I0K15_RS14760 (WP_196102264.1, 438 aa), I0K15_RS18305 (WP_196102916.1, 434 aa)
  (1) N(6)-(1,2-dicarboxyethyl)-AMP = fumarate + AMP. (2) (2S)-2-[5-amino-1-(5-phospho-beta-D-ribosyl)imidazole-4-carboxamido]succinate = 5-amino-1-(5-phospho-beta-D-ribosyl)imidazole-4-carboxamide + fumarate
- PurH, Phosphoribosylaminoimidazolecarboxamide formyltransferase (AICAR transformylase) (COG0138; EC 2.1.2.3): I0K15_RS08445 (WP_196105002.1, 529 aa)
  (6R)-10-formyltetrahydrofolate + 5-amino-1-(5-phospho-beta-D-ribosyl)imidazole-4-carboxamide = 5-formamido-1-(5-phospho-D-ribosyl)imidazole-4-carboxamide + (6S)-5,6,7,8-tetrahydrofolate
- PurA, Adenylosuccinate synthase (COG0104; EC 6.3.4.4): I0K15_RS20675 (WP_196103361.1, 430 aa)
  IMP + L-aspartate + GTP = N(6)-(1,2-dicarboxyethyl)-AMP + GDP + phosphate + 2 H(+)
- GuaB, IMP dehydrogenase/GMP reductase (COG0516; EC 1.1.1.205): I0K15_RS17795 (WP_196102819.1, 483 aa)
  IMP + NAD(+) + H2O = XMP + NADH + H(+)
- GuaA1, GMP synthase, glutamine amidotransferase domain (COG0518; EC 6.3.5.2): I0K15_RS03095 (WP_196103981.1, 521 aa), I0K15_RS13595 (WP_196102047.1, 241 aa)
  XMP + L-glutamine + ATP + H2O = GMP + L-glutamate + AMP + diphosphate + 2 H(+)
- GuaA2, GMP synthase, PP-ATPase domain/subunit (COG0519; EC 6.3.5.2): I0K15_RS03095 (WP_196103981.1, 521 aa)
  XMP + L-glutamine + ATP + H2O = GMP + L-glutamate + AMP + diphosphate + 2 H(+)
Not found in this genome: PurT (COG0027), PurU (COG0788), PurP (COG1759), PurO (COG3363)
